One subsystem of Path2Models BMID000000142644, a genome-scale metabolic model of Cycloclasticus sp. (strain P1): 24 reactions and 42 genes.
The model assigns no subsystems; reactions are grouped by the KEGG pathway of their KEGG reaction, so a group may be only a fragment of its pathway. Arrows are two-way because the pipeline did not curate directions.

1. Succinate:CoA ligase (ADP-forming), EC 6.2.1.4, 6.2.1.5
   ADP + phosphate + succinyl-CoA(5-) <-> CoA + succinate(2-) + ATP  (intracellular)
   Genes: Q91_0296 or Q91_0297
   KEGG R00405

2. Succinate:(acceptor) oxidoreductase, EC 1.3.5.1, 1.3.99.1
   H(+) + succinate(2-) + FAD <-> H(+) + FADH2 + fumarate(2-)  (intracellular)
   Genes: Q91_1062 or Q91_1063 or Q91_1064 or Q91_1065
   KEGG R00408

3. (S)-malate hydro-lyase (fumarate-forming), EC 4.2.1.2
   H2O + fumarate(2-) <-> (S)-malate  (intracellular)
   Genes: Q91_1428
   KEGG R01082

4. (S)-malate:NAD+ oxidoreductase, EC 1.1.1.299, 1.1.1.37, 1.1.1.38
   H(+) + NADH(2-) + oxaloacetate <-> NAD(+) + (S)-malate  (intracellular)
   Genes: Q91_1444
   KEGG R00342

5. succinyl-CoA:malate CoA-transferase, EC 2.8.3.-
   succinyl-CoA(5-) + (S)-malate <-> (S)-malyl-CoA + succinate(2-)  (intracellular)
   Genes: Q91_0296 or Q91_0297
   KEGG R00406

6. (S)-3-Hydroxybutanoyl-CoA:NAD+ oxidoreductase, EC 1.1.1.157, 1.1.1.211, 1.1.1.35
   H(+) + NADH(2-) + acetoacetyl-CoA(4-) <-> (S)-3-hydroxybutanoyl-CoA(4-) + NAD(+)  (intracellular)
   Genes: Q91_0696
   KEGG R01975

7. (S)-3-Hydroxybutanoyl-CoA hydro-lyase, EC 4.2.1.-, 4.2.1.116, 4.2.1.17, 4.2.1.55
   H2O + crotonoyl-CoA(4-) <-> (S)-3-hydroxybutanoyl-CoA(4-)  (intracellular)
   Genes: Q91_1203
   KEGG R03026

8. 5-methyltetrahydrofolate:NAD+ oxidoreductase, EC 1.5.1.20
   H(+) + NADH(2-) + (6R)-5,10-methylenetetrahydrofolate <-> 5-methyltetrahydrofolate(2-) + NAD(+)  (intracellular)
   Genes: Q91_2158
   KEGG R07168

9. isocitrate hydro-lyase (cis-aconitate-forming), EC 4.2.1.3
   H2O + cis-aconitate(3-) <-> isocitrate(3-)  (intracellular)
   Genes: Q91_0261 or Q91_1092
   KEGG R01900

10. Isocitrate:NADP+ oxidoreductase (decarboxylating), EC 1.1.1.42
   CO(2) + 2-oxoglutarate + NADPH <-> NADP(+) + isocitrate(3-)  (intracellular)
   Genes: Q91_1570
   KEGG R00267

11. formate:NADP+ oxidoreductase, EC 1.2.1.2, 1.2.1.43
   formate + NADP(+) <-> CO(2) + NADPH  (intracellular)
   Genes: Q91_1441
   KEGG R00134

12. pyruvate:ferredoxin 2-oxidoreductase (CoA-acetylating), EC 1.2.7.-, 1.2.7.1
   H(+) + CO(2) + reduced ferredoxin + acetyl-CoA(4-) <-> CoA + oxidized ferredoxin + pyruvate  (intracellular)
   Genes: Q91_1421 or Q91_1906 or Q91_1907 or Q91_1908
   KEGG R01196

13. 2-oxoglutarate:ferredoxin oxidoreductase (decarboxylating), EC 1.2.7.3
   2 H(+) + CO(2) + 2 reduced ferredoxin + succinyl-CoA(5-) <-> CoA + 2 oxidized ferredoxin + 2-oxoglutarate  (intracellular)
   Genes: Q91_1419 or Q91_1420 or Q91_1421 or Q91_1906
   KEGG R01197

14. ATP:pyruvate,water phosphotransferase, EC 2.7.9.2
   H2O + pyruvate + ATP <-> 2 H(+) + AMP + phosphoenolpyruvate + phosphate  (intracellular)
   Genes: Q91_1511 or Q91_0742
   KEGG R00199

15. phosphate:oxaloacetate carboxy-lyase (adding phosphate;phosphoenolpyruvate-forming), EC 4.1.1.31
   H(+) + oxaloacetate + phosphate <-> CO(2) + H2O + phosphoenolpyruvate  (intracellular)
   Genes: Q91_1439
   KEGG R00345

16. Pyruvate:carbon-dioxide ligase (ADP-forming), EC 6.4.1.1
   pyruvate + ATP + bicarbonate <-> H(+) + oxaloacetate + ADP + phosphate  (intracellular)
   Genes: Q91_0722 or Q91_0723 or Q91_0724
   KEGG R00344

17. acetyl-CoA:oxaloacetate C-acetyltransferase [(pro-S)-carboxymethyl-forming, ADP-phosphorylating], EC 2.3.3.8, 4.1.3.6
   CoA + citrate + ATP <-> acetyl-CoA(4-) + oxaloacetate + ADP + phosphate  (intracellular)
   Genes: Q91_0050 or Q91_1187 or Q91_1423 or Q91_1215
   KEGG R00352

18. Acetate:CoA ligase (AMP-forming), EC 6.2.1.1
   diphosphate(3-) + AMP + acetyl-CoA(4-) <-> CoA + acetate + ATP  (intracellular)
   Genes: Q91_0559
   KEGG R00235

19. Acetyl-CoA:acetyl-CoA C-acetyltransferase, EC 2.3.1.16, 2.3.1.9
   CoA + acetoacetyl-CoA(4-) <-> 2 acetyl-CoA(4-)  (intracellular)
   Genes: Q91_0417 or Q91_1217 or Q91_1233
   KEGG R00238

20. Acetyl-CoA:carbon-dioxide ligase (ADP-forming), EC 6.4.1.2
   H(+) + malonyl-CoA(5-) + ADP + phosphate <-> acetyl-CoA(4-) + ATP + bicarbonate  (intracellular)
   Genes: Q91_1026 or Q91_1084 or Q91_1853 or Q91_1854
   KEGG R00742

21. citrate hydro-lyase (cis-aconitate-forming), EC 4.2.1.3, 4.2.1.4
   H2O + cis-aconitate(3-) <-> citrate  (intracellular)
   Genes: Q91_0261 or Q91_1092
   KEGG R01325

22. (R)-Methylmalonyl-CoA CoA-carbonylmutase, EC 5.4.99.2
   succinyl-CoA(5-) <-> (R)-methylmalonyl-CoA(5-)  (intracellular)
   Genes: Q91_1545
   KEGG R00833

23. 3-Hydroxypropionyl-CoA hydro-lyase, EC 4.2.1.116, 4.2.1.17
   H2O + acryloyl-CoA(4-) <-> 3-hydroxypropanoyl-CoA(4-)  (intracellular)
   Genes: Q91_1203
   KEGG R03045

24. Formate:tetrahydrofolate ligase (ADP-forming), EC 3.5.4.9, 6.3.4.3
   ATP + formate + (6S)-5,6,7,8-tetrahydrofolate <-> 10-formyltetrahydrofolate(2-) + ADP + phosphate  (intracellular)
   Genes: Q91_0161 or Q91_1859
   KEGG R00943

Genes: Q91_0559, Q91_0296, Q91_0297, Q91_1428, Q91_0261, Q91_1092, Q91_1444, Q91_0696, Q91_1203, Q91_0417, Q91_1217, Q91_1233, Q91_1545, Q91_1570, Q91_1511, Q91_0742, Q91_1026, Q91_1084, Q91_1853, Q91_1854, Q91_1062, Q91_1063, Q91_1064, Q91_1065, Q91_2158, Q91_0161, Q91_1859, Q91_1421, Q91_1906, Q91_1907, Q91_1908, Q91_0050, Q91_1187, Q91_1423, Q91_1215, Q91_1439, Q91_0722, Q91_0723, Q91_0724, Q91_1419, Q91_1420, Q91_1441

Subsystem: Carbon fixation pathways in prokaryotes